Methylglyoxal degradation in Prochlorococcus marinus str. MIT 9303

Class: Secondary metabolite metabolism. Proteins placed by automatic annotation (unreviewed entries).

Sub-pathway: (R)-lactate from methylglyoxal
Step 1 of 2: lactoylglutathione lyase (EC 4.4.1.5). Genes: gloA (P9303_27731, A2CDE3)
  (R)-S-lactoylglutathione = methylglyoxal + glutathione [RHEA:19069]
